Pathway: Primary bile acid biosynthesis - Perognathus longimembris pacificus (Pacific pocket mouse)
KEGG pathway plop00120
Organism: Perognathus longimembris pacificus (Pacific pocket mouse) (Eukaryotes > Animals > Mammals > Rodents)
The steps and any description are KEGG's general ones. This genome's genes are matched to them by orthology.
Class: Metabolism > Lipid metabolism

Bile acids are steroid carboxylic acids derived from cholesterol in vertebrates. The primary bile acids, cholic acid and chenodeoxycholic acid, are synthesized in the liver and conjugated with taurine or glycine before secretion via bile into the intestine. The conversion from cholesterol to cholic and chenodeoxycholic acids involves four steps: 1) the initiation of synthesis by 7alpha-hydroxylation of sterol precursors, 2) further modifications to the ring structures, 3) side-chain oxidation and shortening (cleavage) by three carbons, and 4) conjugation of the bile acid with taurine or glycine.

## beta-Oxidation, peroxisome, tri/dihydroxycholestanoyl-CoA => choloyl/chenodeoxycholoyl-CoA (module M00862, complete in this genome)
Step 1: (25S)-3alpha,7alpha,12alpha-Trihydroxy-5beta-cholestan-26-oyl-CoA => (24E)-3alpha,7alpha,12alpha-Trihydroxy-5beta-cholest-24-enoyl-CoA. (25S)-3alpha,7alpha,12alpha-Trihydroxy-5beta-cholestan-26-oyl-CoA + Acceptor <=> (24E)-3alpha,7alpha,12alpha-Trihydroxy-5beta-cholest-24-enoyl-CoA + Reduced acceptor (R08735, EC 1.17.99.3). Catalysed by 3alpha,7alpha,12alpha-trihydroxy-5beta-cholestanoyl-CoA 24-hydroxylase: Acox2 (125358690).
Step 2: (24E)-3alpha,7alpha,12alpha-Trihydroxy-5beta-cholest-24-enoyl-CoA => (24R,25R)-3alpha,7alpha,12alpha,24-Tetrahydroxy-5beta-cholestanoyl-CoA. (24R,25R)-3alpha,7alpha,12alpha,24-Tetrahydroxy-5beta-cholestanoyl-CoA <=> (24E)-3alpha,7alpha,12alpha-Trihydroxy-5beta-cholest-24-enoyl-CoA + H2O (R04813, EC 4.2.1.107). Catalysed by (3R)-3-hydroxyacyl-CoA dehydrogenase / 3a,7a,12a-trihydroxy-5b-cholest-24-enoyl-CoA hydratase / enoyl-CoA hydratase 2: Hsd17b4 (125341824).
Step 3: (24R,25R)-3alpha,7alpha,12alpha,24-Tetrahydroxy-5beta-cholestanoyl-CoA => 3alpha,7alpha,12alpha-Trihydroxy-5beta-24-oxocholestanoyl-CoA. (24R,25R)-3alpha,7alpha,12alpha,24-Tetrahydroxy-5beta-cholestanoyl-CoA + NAD+ <=> 3alpha,7alpha,12alpha-Trihydroxy-5beta-24-oxocholestanoyl-CoA + NADH + H+ (R04812, EC 1.1.1.-). Catalysed by (3R)-3-hydroxyacyl-CoA dehydrogenase / 3a,7a,12a-trihydroxy-5b-cholest-24-enoyl-CoA hydratase / enoyl-CoA hydratase 2: Hsd17b4.
Step 4: 3alpha,7alpha,12alpha-Trihydroxy-5beta-24-oxocholestanoyl-CoA => Choloyl-CoA. Propanoyl-CoA + Choloyl-CoA <=> CoA + 3alpha,7alpha,12alpha-Trihydroxy-5beta-24-oxocholestanoyl-CoA (R03719, EC 2.3.1.176). Catalysed by sterol carrier protein 2: Scp2 (125355169).
Step 5: New starting compound: (25S)-3alpha,7alpha-Dihydroxy-5beta-cholestanoyl-CoA => (24E)-3alpha,7alpha-Dihydroxy-5beta-cholest-24-enoyl-CoA. (25S)-3alpha,7alpha-Dihydroxy-5beta-cholestanoyl-CoA + Acceptor <=> (24E)-3alpha,7alpha-Dihydroxy-5beta-cholest-24-enoyl-CoA + Reduced acceptor (R08740, EC 1.17.99.3). Catalysed by 3alpha,7alpha,12alpha-trihydroxy-5beta-cholestanoyl-CoA 24-hydroxylase: Acox2.
Step 6: (24E)-3alpha,7alpha-Dihydroxy-5beta-cholest-24-enoyl-CoA => (24R,25R)-3alpha,7alpha,24-Trihydroxy-5beta-cholestanoyl-CoA. (24E)-3alpha,7alpha-Dihydroxy-5beta-cholest-24-enoyl-CoA + H2O <=> (24R,25R)-3alpha,7alpha,24-Trihydroxy-5beta-cholestanoyl-CoA (R04809, EC 4.2.1.107). Catalysed by (3R)-3-hydroxyacyl-CoA dehydrogenase / 3a,7a,12a-trihydroxy-5b-cholest-24-enoyl-CoA hydratase / enoyl-CoA hydratase 2: Hsd17b4.
Step 7: (24R,25R)-3alpha,7alpha,24-Trihydroxy-5beta-cholestanoyl-CoA => 3alpha,7alpha-Dihydroxy-5beta-24-oxocholestanoyl-CoA. (24R,25R)-3alpha,7alpha,24-Trihydroxy-5beta-cholestanoyl-CoA + NAD+ <=> 3alpha,7alpha-Dihydroxy-5beta-24-oxocholestanoyl-CoA + NADH + H+ (R04810, EC 1.1.1.-). Catalysed by (3R)-3-hydroxyacyl-CoA dehydrogenase / 3a,7a,12a-trihydroxy-5b-cholest-24-enoyl-CoA hydratase / enoyl-CoA hydratase 2: Hsd17b4.
Step 8: 3alpha,7alpha-Dihydroxy-5beta-24-oxocholestanoyl-CoA => Chenodeoxycholoyl-CoA. Propanoyl-CoA + Chenodeoxycholoyl-CoA <=> CoA + 3alpha,7alpha-Dihydroxy-5beta-24-oxocholestanoyl-CoA (R04811, EC 2.3.1.176). Catalysed by sterol carrier protein 2: Scp2.

## Conjugated bile acid biosynthesis, cholate => taurocholate/glycocholate (module M00106, complete in this genome)
Step 1: Cholic acid => Choloyl-CoA. ATP + Cholic acid + CoA <=> AMP + Diphosphate + Choloyl-CoA (R02794, EC 6.2.1.7). Catalysed by solute carrier family 27 (fatty acid transporter), member 5: Slc27a5 (125338761).
Step 2: Choloyl-CoA => Taurocholate. Choloyl-CoA + Taurine <=> CoA + Taurocholate (R03720, EC 2.3.1.65). Catalysed by bile acid-CoA:amino acid N-acyltransferase: 125356113, 125346048.
Step 3: From the product of step 1: Choloyl-CoA => Glycocholate. Choloyl-CoA + Glycine <=> CoA + Glycocholate (R03718, EC 2.3.1.65). Catalysed by bile acid-CoA:amino acid N-acyltransferase: 125356113, 125346048.

## Bile acid biosynthesis, cholesterol => cholate/chenodeoxycholate (module M00104, partly present)
Step 1: Cholesterol => 7alpha-Hydroxycholesterol. Cholesterol + Oxygen + [Reduced NADPH---hemoprotein reductase] <=> 7alpha-Hydroxycholesterol + [Oxidized NADPH---hemoprotein reductase] + H2O (R01463, EC 1.14.14.23). Catalysed by cholesterol 7alpha-monooxygenase: 125360792.
Step 2: 7alpha-Hydroxycholesterol => 7alpha-Hydroxycholest-4-en-3-one. 7alpha-Hydroxycholesterol + NAD+ <=> 7alpha-Hydroxycholest-4-en-3-one + NADH + H+ (R04263, EC 1.1.1.181). Catalysed by cholest-5-ene-3beta,7alpha-diol 3beta-dehydrogenase: Hsd3b7 (125340334).
Step 3: 7alpha-Hydroxycholest-4-en-3-one => 4-Cholesten-7alpha,12alpha-diol-3-one. 7alpha-Hydroxycholest-4-en-3-one + [Reduced NADPH---hemoprotein reductase] + Oxygen <=> 4-Cholesten-7alpha,12alpha-diol-3-one + [Oxidized NADPH---hemoprotein reductase] + H2O (R04826, EC 1.14.14.139). Catalysed by sterol 12-alpha-hydroxylase: 125342505.
Step 4: 4-Cholesten-7alpha,12alpha-diol-3-one => 7alpha,12alpha-Dihydroxy-5beta-cholestan-3-one. 7alpha,12alpha-Dihydroxy-5beta-cholestan-3-one + NADP+ <=> 4-Cholesten-7alpha,12alpha-diol-3-one + NADPH + H+ (R04823, EC 1.3.1.3). Catalysed by 3-oxo-5-beta-steroid 4-dehydrogenase: Akr1d1 (125345885).
Step 5: 7alpha,12alpha-Dihydroxy-5beta-cholestan-3-one => 3alpha,7alpha,12alpha-Trihydroxy-5beta-cholestane. Reaction R04824 or R04825. No gene is listed for this step.
Step 6: 3alpha,7alpha,12alpha-Trihydroxy-5beta-cholestane => 3alpha,7alpha,12alpha,26-Tetrahydroxy-5beta-cholestane. 3alpha,7alpha,12alpha-Trihydroxy-5beta-cholestane + Oxygen + 2 H+ + 2 Reduced adrenal ferredoxin <=> 3alpha,7alpha,12alpha,26-Tetrahydroxy-5beta-cholestane + H2O + 2 Oxidized adrenal ferredoxin (R04807, EC 1.14.15.15). Catalysed by cholestanetriol 26-monooxygenase: 125350293.
Step 7: 3alpha,7alpha,12alpha,26-Tetrahydroxy-5beta-cholestane <=> 3alpha,7alpha,12alpha-Trihydroxy-5beta-cholestan-26-al (R08759, EC 1.14.15.15). Catalysed by cholestanetriol 26-monooxygenase: 125350293.
Step 8: 3alpha,7alpha,12alpha-Trihydroxy-5beta-cholestan-26-al => 3alpha,7alpha,12alpha-Trihydroxy-5beta-cholestanoate. 3alpha,7alpha,12alpha-Trihydroxy-5beta-cholestan-26-al + Oxygen + 2 H+ + 2 Reduced adrenal ferredoxin <=> 3alpha,7alpha,12alpha-Trihydroxy-5beta-cholestanoate + H2O + 2 Oxidized adrenal ferredoxin (R08761, EC 1.14.15.15). Catalysed by cholestanetriol 26-monooxygenase: 125350293.
Step 9: 3alpha,7alpha,12alpha-Trihydroxy-5beta-cholestanoate => (25R)-3alpha,7alpha,12alpha-Trihydroxy-5beta-cholestan-26-oyl-CoA. 3alpha,7alpha,12alpha-Trihydroxy-5beta-cholestanoate + ATP + CoA <=> (25R)-3alpha,7alpha,12alpha-Trihydroxy-5beta-cholestan-26-oyl-CoA + AMP + Diphosphate (R08733, EC 6.2.1.7). Catalysed by solute carrier family 27 (fatty acid transporter), member 5: Slc27a5.
Step 10: (25R)-3alpha,7alpha,12alpha-Trihydroxy-5beta-cholestan-26-oyl-CoA <=> (25S)-3alpha,7alpha,12alpha-Trihydroxy-5beta-cholestan-26-oyl-CoA (R08734, EC 5.1.99.4). Catalysed by alpha-methylacyl-CoA racemase: Amacr (125367471).
Step 11: (25S)-3alpha,7alpha,12alpha-Trihydroxy-5beta-cholestan-26-oyl-CoA => (24E)-3alpha,7alpha,12alpha-Trihydroxy-5beta-cholest-24-enoyl-CoA. Reaction R08735 (Acox2), as in step 1 of module M00862.
Step 12: (24E)-3alpha,7alpha,12alpha-Trihydroxy-5beta-cholest-24-enoyl-CoA => (24R,25R)-3alpha,7alpha,12alpha,24-Tetrahydroxy-5beta-cholestanoyl-CoA. Reaction R04813 (Hsd17b4), as in step 2 of module M00862.
Step 13: (24R,25R)-3alpha,7alpha,12alpha,24-Tetrahydroxy-5beta-cholestanoyl-CoA => 3alpha,7alpha,12alpha-Trihydroxy-5beta-24-oxocholestanoyl-CoA. Reaction R04812 (Hsd17b4), as in step 3 of module M00862.
Step 14: 3alpha,7alpha,12alpha-Trihydroxy-5beta-24-oxocholestanoyl-CoA => Choloyl-CoA. Reaction R03719 (Scp2), as in step 4 of module M00862.
Step 15: Choloyl-CoA => Cholic acid. Choloyl-CoA + H2O <=> Cholic acid + CoA (R07296, EC 3.1.2.27). Catalysed by bile acid-CoA:amino acid N-acyltransferase: 125356113, 125346048; acyl-CoA thioesterase 8: Acot8 (125353839).
Step 16: From the product of step 2: 7alpha-Hydroxycholest-4-en-3-one => 7alpha-Hydroxy-5beta-cholestan-3-one. 7alpha-Hydroxy-5beta-cholestan-3-one + NADP+ <=> 7alpha-Hydroxycholest-4-en-3-one + NADPH + H+ (R04817, EC 1.3.1.3). Catalysed by 3-oxo-5-beta-steroid 4-dehydrogenase: Akr1d1.
Step 17: 7alpha-Hydroxy-5beta-cholestan-3-one => 3alpha,7alpha-Dihydroxy-5beta-cholestane. Reaction R04818 or R04819. No gene is listed for this step.
Step 18: 3alpha,7alpha-Dihydroxy-5beta-cholestane => 3alpha,7alpha,26-Trihydroxy-5beta-cholestane. 3alpha,7alpha-Dihydroxy-5beta-cholestane + Oxygen + 2 H+ + 2 Reduced adrenal ferredoxin <=> 3alpha,7alpha,26-Trihydroxy-5beta-cholestane + H2O + 2 Oxidized adrenal ferredoxin (R04806, EC 1.14.15.15). Catalysed by cholestanetriol 26-monooxygenase: 125350293.
Step 19: 3alpha,7alpha,26-Trihydroxy-5beta-cholestane <=> 3alpha,7alpha-Dihydroxy-5beta-cholestan-26-al (R08758, EC 1.14.15.15). Catalysed by cholestanetriol 26-monooxygenase: 125350293.
Step 20: 3alpha,7alpha-Dihydroxy-5beta-cholestan-26-al => 3alpha,7alpha-Dihydroxy-5beta-cholestanate. 3alpha,7alpha-Dihydroxy-5beta-cholestan-26-al + Oxygen + 2 H+ + 2 Reduced adrenal ferredoxin <=> 3alpha,7alpha-Dihydroxy-5beta-cholestanate + H2O + 2 Oxidized adrenal ferredoxin (R08760, EC 1.14.15.15). Catalysed by cholestanetriol 26-monooxygenase: 125350293.
Step 21: 3alpha,7alpha-Dihydroxy-5beta-cholestanate => (25R)-3alpha,7alpha-Dihydroxy-5beta-cholestanoyl-CoA. 3alpha,7alpha-Dihydroxy-5beta-cholestanate + ATP + CoA <=> (25R)-3alpha,7alpha-Dihydroxy-5beta-cholestanoyl-CoA + AMP + Diphosphate (R08738, EC 6.2.1.7). Catalysed by solute carrier family 27 (fatty acid transporter), member 5: Slc27a5.
Step 22: (25R)-3alpha,7alpha-Dihydroxy-5beta-cholestanoyl-CoA <=> (25S)-3alpha,7alpha-Dihydroxy-5beta-cholestanoyl-CoA (R08739, EC 5.1.99.4). Catalysed by alpha-methylacyl-CoA racemase: Amacr.
Step 23: (25S)-3alpha,7alpha-Dihydroxy-5beta-cholestanoyl-CoA => (24E)-3alpha,7alpha-Dihydroxy-5beta-cholest-24-enoyl-CoA. Reaction R08740 (Acox2), as in step 5 of module M00862.
Step 24: (24E)-3alpha,7alpha-Dihydroxy-5beta-cholest-24-enoyl-CoA => (24R,25R)-3alpha,7alpha,24-Trihydroxy-5beta-cholestanoyl-CoA. Reaction R04809 (Hsd17b4), as in step 6 of module M00862.
Step 25: (24R,25R)-3alpha,7alpha,24-Trihydroxy-5beta-cholestanoyl-CoA => 3alpha,7alpha-Dihydroxy-5beta-24-oxocholestanoyl-CoA. Reaction R04810 (Hsd17b4), as in step 7 of module M00862.
Step 26: 3alpha,7alpha-Dihydroxy-5beta-24-oxocholestanoyl-CoA => Chenodeoxycholoyl-CoA. Reaction R04811 (Scp2), as in step 8 of module M00862.
Step 27: Chenodeoxycholoyl-CoA => Chenodeoxycholate. Chenodeoxycholate + CoA <=> Chenodeoxycholoyl-CoA + H2O (R03974, EC 3.1.2.27). Catalysed by bile acid-CoA:amino acid N-acyltransferase: 125356113, 125346048; acyl-CoA thioesterase 8: Acot8.

## Further reactions
- Cholesterol => Cerebrosterol. Cholesterol + [Reduced NADPH---hemoprotein reductase] + Oxygen <=> Cerebrosterol + [Oxidized NADPH---hemoprotein reductase] + H2O (R07207, EC 1.14.14.25). Catalysed by cholesterol 24-hydroxylase: 125363049.
- Cerebrosterol => (24S)-Cholest-5-ene-3beta,7alpha,24-triol. Cerebrosterol + [Reduced NADPH---hemoprotein reductase] + Oxygen <=> (24S)-Cholest-5-ene-3beta,7alpha,24-triol + [Oxidized NADPH---hemoprotein reductase] + H2O (R07208, EC 1.14.14.26). Catalysed by 24-hydroxycholesterol 7alpha-hydroxylase: 125352514.
- (24S)-Cholest-5-ene-3beta,7alpha,24-triol => 7alpha,24-Dihydroxy-4-cholesten-3-one. (24S)-Cholest-5-ene-3beta,7alpha,24-triol + NAD+ <=> 7alpha,24-Dihydroxy-4-cholesten-3-one + NADH + H+ (R08721, EC 1.1.1.181). Catalysed by cholest-5-ene-3beta,7alpha-diol 3beta-dehydrogenase: Hsd3b7.
- Cholesterol => 25-Hydroxycholesterol. Cholesterol + Reduced acceptor + Oxygen <=> 25-Hydroxycholesterol + Acceptor + H2O (R07218, EC 1.14.99.38). Catalysed by cholesterol 25-hydroxylase: Ch25h (125343051).
- 25-Hydroxycholesterol => Cholest-5-ene-3beta,7alpha,25-triol. 25-Hydroxycholesterol + [Reduced NADPH---hemoprotein reductase] + Oxygen <=> Cholest-5-ene-3beta,7alpha,25-triol + [Oxidized NADPH---hemoprotein reductase] + H2O (R07209, EC 1.14.14.29). Catalysed by 25/26-hydroxycholesterol 7alpha-hydroxylase: 125360439.
- Cholest-5-ene-3beta,7alpha,25-triol => 7alpha,25-Dihydroxy-4-cholesten-3-one. Cholest-5-ene-3beta,7alpha,25-triol + NAD+ <=> 7alpha,25-Dihydroxy-4-cholesten-3-one + NADH + H+ (R08723, EC 1.1.1.181). Catalysed by cholest-5-ene-3beta,7alpha-diol 3beta-dehydrogenase: Hsd3b7.
- Cholesterol => Cholest-5-ene-3beta,26-diol. Cholesterol + Oxygen + 2 H+ + 2 Reduced adrenal ferredoxin <=> Cholest-5-ene-3beta,26-diol + H2O + 2 Oxidized adrenal ferredoxin (R08505, EC 1.14.15.15). Catalysed by cholestanetriol 26-monooxygenase: 125350293.
- Cholest-5-ene-3beta,26-diol => 7alpha,27-Dihydroxycholesterol. Cholest-5-ene-3beta,26-diol + [Reduced NADPH---hemoprotein reductase] + Oxygen <=> 7alpha,27-Dihydroxycholesterol + [Oxidized NADPH---hemoprotein reductase] + H2O (R07372, EC 1.14.14.23, 1.14.14.29). Catalysed by cholesterol 7alpha-monooxygenase: 125360792; 25/26-hydroxycholesterol 7alpha-hydroxylase: 125360439.
- 7alpha,27-Dihydroxycholesterol => 7alpha,26-Dihydroxy-4-cholesten-3-one. 7alpha,27-Dihydroxycholesterol + NAD+ <=> 7alpha,26-Dihydroxy-4-cholesten-3-one + NADH + H+ (R08724, EC 1.1.1.181). Catalysed by cholest-5-ene-3beta,7alpha-diol 3beta-dehydrogenase: Hsd3b7.
- 3beta-Hydroxy-5-cholestenoate => 3beta,7alpha-Dihydroxy-5-cholestenoate. 3beta-Hydroxy-5-cholestenoate + Oxygen + NADPH + H+ <=> 3beta,7alpha-Dihydroxy-5-cholestenoate + NADP+ + H2O (R08727, EC 1.14.14.29). Catalysed by 25/26-hydroxycholesterol 7alpha-hydroxylase: 125360439.
- 3beta,7alpha-Dihydroxy-5-cholestenoate => 7alpha-Hydroxy-3-oxo-4-cholestenoate. 3beta,7alpha-Dihydroxy-5-cholestenoate + NAD+ <=> 7alpha-Hydroxy-3-oxo-4-cholestenoate + NADH + H+ (R08728, EC 1.1.1.181). Catalysed by cholest-5-ene-3beta,7alpha-diol 3beta-dehydrogenase: Hsd3b7.
- 3alpha,7alpha-Dihydroxy-5beta-cholestane => 3alpha,7alpha,12alpha-Trihydroxy-5beta-cholestane. 3alpha,7alpha-Dihydroxy-5beta-cholestane + [Reduced NADPH---hemoprotein reductase] + Oxygen <=> 3alpha,7alpha,12alpha-Trihydroxy-5beta-cholestane + [Oxidized NADPH---hemoprotein reductase] + H2O (R07204, EC 1.14.14.139). Catalysed by sterol 12-alpha-hydroxylase: 125342505.
- Glycine + Chenodeoxycholoyl-CoA => Glycochenodeoxycholate. Chenodeoxycholoyl-CoA + Glycine <=> Glycochenodeoxycholate + CoA (R08744, EC 2.3.1.65). Catalysed by bile acid-CoA:amino acid N-acyltransferase: 125356113, 125346048.
- Chenodeoxycholate => Chenodeoxycholoyl-CoA. Chenodeoxycholoyl-CoA + AMP + Diphosphate <=> Chenodeoxycholate + CoA + ATP (R08743, EC 6.2.1.7). Catalysed by solute carrier family 27 (fatty acid transporter), member 5: Slc27a5.
- Taurine + Chenodeoxycholoyl-CoA => Taurochenodeoxycholate. Chenodeoxycholoyl-CoA + Taurine <=> Taurochenodeoxycholate + CoA (R08745, EC 2.3.1.65). Catalysed by bile acid-CoA:amino acid N-acyltransferase: 125356113, 125346048.

## Compounds on the reference map, across all species
Glycine; Cholesterol; Taurine; Cholic acid; 3alpha,7alpha,12alpha-Trihydroxy-5beta-cholestan-26-al; Choloyl-CoA; Glycocholate; Chenodeoxycholate; 7alpha-Hydroxycholesterol; 3alpha,7alpha-Dihydroxy-5beta-cholestanate; 3alpha,7alpha,12alpha-Trihydroxy-5beta-cholestanoate; Taurocholate; Chenodeoxycholoyl-CoA; 3alpha,7alpha,26-Trihydroxy-5beta-cholestane; 3alpha,7alpha-Dihydroxy-5beta-cholestan-26-al; 3alpha,7alpha,12alpha,26-Tetrahydroxy-5beta-cholestane; (24E)-3alpha,7alpha-Dihydroxy-5beta-cholest-24-enoyl-CoA; (24R,25R)-3alpha,7alpha,24-Trihydroxy-5beta-cholestanoyl-CoA; 3alpha,7alpha-Dihydroxy-5beta-24-oxocholestanoyl-CoA; 7alpha-Hydroxy-5beta-cholestan-3-one; 3alpha,7alpha-Dihydroxy-5beta-cholestane; 7alpha,12alpha-Dihydroxy-5beta-cholestan-3-one; 3alpha,7alpha,12alpha-Trihydroxy-5beta-cholestane; 7alpha-Hydroxycholest-4-en-3-one; (24E)-3alpha,7alpha,12alpha-Trihydroxy-5beta-cholest-24-enoyl-CoA; Taurochenodeoxycholate; Glycochenodeoxycholate; 3alpha,7alpha,12alpha-Trihydroxy-5beta-24-oxocholestanoyl-CoA; 5beta-Cyprinolsulfate; 7alpha,27-Dihydroxycholesterol; Cerebrosterol; (24S)-Cholest-5-ene-3beta,7alpha,24-triol; 25-Hydroxycholesterol; Cholest-5-ene-3beta,7alpha,25-triol; Cholest-5-ene-3beta,26-diol; (25R)-3alpha,7alpha,12alpha-Trihydroxy-5beta-cholestan-26-oyl-CoA; (24R,25R)-3alpha,7alpha,12alpha,24-Tetrahydroxy-5beta-cholestanoyl-CoA; 7alpha,24-Dihydroxy-4-cholesten-3-one; 7alpha,25-Dihydroxy-4-cholesten-3-one; 3beta-Hydroxy-5-cholestenoate; 3beta,7alpha-Dihydroxy-5-cholestenoate; 7alpha,26-Dihydroxy-4-cholesten-3-one; 7alpha-Hydroxy-3-oxo-4-cholestenoate; 4-Cholesten-7alpha,12alpha-diol-3-one; (25S)-3alpha,7alpha,12alpha-Trihydroxy-5beta-cholestan-26-oyl-CoA; (25R)-3alpha,7alpha-Dihydroxy-5beta-cholestanoyl-CoA; (25S)-3alpha,7alpha-Dihydroxy-5beta-cholestanoyl-CoA

## Modules complete in this genome
- Conjugated bile acid biosynthesis, cholate => taurocholate/glycocholate (M00106)
- beta-Oxidation, peroxisome, tri/dihydroxycholestanoyl-CoA => choloyl/chenodeoxycholoyl-CoA (M00862)

## Related pathways
- Steroid biosynthesis
